[NiFe] hydrogenase maturation in Granulicella aggregans

Class: Protein modification. Proteins placed by automatic annotation (unreviewed entries).

Member. Genes: HDF16_004680 (A0A7W7ZHL3)
  C-terminal L-cysteinyl-[HypE protein] + carbamoyl phosphate + ATP + H2O = C-terminal S-carboxamide-L-cysteinyl-[HypE protein] + AMP + phosphate + diphosphate + H(+) [RHEA:55636]
